superpathway of 5-aminoimidazole ribonucleotide biosynthesis in Chlorella ohadii
Subsystem of Chlorella Ohadii GEM (fayazsoleymani/c_ohadii_GEM), a genome-scale metabolic model of Chlorella ohadii. It holds 4 reactions and 4 genes.

- N2-formyl-N1-(5-phospho-beta-D-ribosyl)glycinamide + H2O + ATP + L-glutamine → 2-(formamido)-N1-(5-phospho-beta-D-ribosyl)acetamidine + phosphate + H+ + L-glutamate + ADP in the chloroplast. phosphoribosylformylglycinamidine synthase;phosphoribosylformylglycinamidine synthetase;phosphoribosylformylglycinamide synthetase (EC 6.3.5.3), encoded by KAI7838801.1.
- 2-(formamido)-N1-(5-phospho-beta-D-ribosyl)acetamidine + ATP → 5-amino-1-(5-phospho-beta-D-ribosyl)imidazole + phosphate + H+ + ADP in the chloroplast. phosphoribosylaminoimidazole synthetase;phosphoribosylformylglycinamidine cyclo-ligase;phosphoribosylformylglycinamide cyclo-ligase (EC 6.3.3.1), encoded by KAI7845499.1.
- glycine + ATP + 5-phospho-beta-D-ribosylamine → phosphate + H+ + ADP + N1-(5-phospho-beta-D-ribosyl)glycinamide in the chloroplast. phosphoribosylglycinamide ligase;phosphoribosylglycinamidine synthetase;phosphoribosylaminemdashglycine ligase (EC 6.3.4.13), encoded by KAI7846480.1.
- L-glutamine + H2O + 5-phospho-alpha-D-ribose 1-diphosphate → 5-phospho-beta-D-ribosylamine + L-glutamate + diphosphate in the mitochondrion. amidophosphoribosyltransferase;phosphoribosylpyrophosphate amidotransferase (EC 2.4.2.14), encoded by KAI7840781.1.